IMP biosynthesis via salvage pathway in Lipingzhangella halophila

Class: Purine metabolism. Proteins placed by automatic annotation (unreviewed entries).

Sub-pathway: IMP from hypoxanthine
Step 1 of 1: hypoxanthine phosphoribosyltransferase (EC 2.4.2.8). Genes: F4561_000063 (A0A7W7RCT3)
  GMP + diphosphate = guanine + 5-phospho-alpha-D-ribose 1-diphosphate [RHEA:25424]
  IMP + diphosphate = hypoxanthine + 5-phospho-alpha-D-ribose 1-diphosphate [RHEA:17973]
